EMBL GEMs Streptococcus didelphis DSM 15616: Transport, Outer Membrane
Organism: Streptococcus didelphis DSM 15616
7 reactions and 1 gene.
The model file names no subsystems; reactions are grouped by the subsystem or pathway that their identifiers have in BiGG, VMH, KEGG or MetaCyc, so a group may be only a fragment of its pathway.

- 4-Hydroxybenzaldehyde [extracellular space] <=> 4-Hydroxybenzaldehyde [periplasm]. 4-hydroxybenzaldehyde transport via diffusion (extracellular to periplasm), no gene assigned.
- 4-Hydroxybenzoate [extracellular space] <=> 4-Hydroxybenzoate [periplasm]. 4-Hydroxybenzoate transport (extracellular), no gene assigned.
- Adenosine [extracellular space] <=> Adenosine [periplasm]. Adenosine transport via diffusion (extracellular to periplasm), no gene assigned.
- Benzaldehyde [periplasm] <=> Benzaldehyde [extracellular space]. Benzaldehyde transport via diffusion (Extra-organism to periplasm), no gene assigned.
- Fe(III)hydroxamate [extracellular space] + H+ [periplasm] => H+ [cytosol] + Fe(III)hydroxamate [periplasm]. Fe(III)hydroxamine transport via ton system (extracellular), no gene assigned.
- 4-Hydroxyphenylacetate [extracellular space] <=> 4-Hydroxyphenylacetate [periplasm]. 4-hydroxyphenylacetate transport via diffusion (extracellular to periplasm), encoded by A3GU_RS0100555 [WP_018365583_1].
- Uridine [extracellular space] <=> Uridine [periplasm]. Uridine transport via diffusion (extracellular to periplasm), no gene assigned.